EMBL GEMs Desulfarculus baarsii DSM 2075: Fatty Acid Degradation
Organism: Desulfarculus baarsii DSM 2075
3 reactions and 6 genes.
The model file names no subsystems; reactions are grouped by the subsystem or pathway that their identifiers have in BiGG, VMH, KEGG or MetaCyc, so a group may be only a fragment of its pathway.

1. Acyl-CoA dehydrogenase (butanoyl-CoA) (ACOAD1), EC 1.3.99.2
   Crotonoyl-CoA + H+ + NADH -> Butanoyl-CoA + NAD+  (cytosol)
   Genes: WP_013258112.1 or WP_013258753.1 or WP_013259192.1

2. Acyl-CoA dehydrogenase (hexanoyl-CoA) (ACOAD2), EC 1.3.1.44
   H+ + Trans-Hex-2-enoyl-CoA + NADH -> Hexanoyl-CoA (n-C6:0CoA) + NAD+  (cytosol)
   Genes: WP_013258112.1 or WP_013259192.1

3. Fatty acid  CoA ligase  tetradecanoate (FACOAL140)
   ATP + CoA + Tetradecanoate (n-C14:0) -> AMP + Diphosphate + Tetradecanoyl-CoA (n-C14:0CoA)  (cytosol)
   Genes: WP_013256838.1 or WP_013259541.1 or WP_013259841.1